Organism: Acer truncatum
Source: MapMan bin assignment (PLAZA 5.0)

Genes assigned to this bin (4):
Atru.BG.16.p, Atru.chr11.1720, Atru.chr7.1325, Atru.chr8.325

MapMan bin: Vesicle trafficking > post-Golgi trafficking > coat protein recruiting > ARF-GTPase guanyl-nucleotide exchange > ARF-GEF factor (GBF)
Identifier: 22.3.2.2.1
Parent bin: Vesicle trafficking > post-Golgi trafficking > coat protein recruiting > ARF-GTPase guanyl-nucleotide exchange
